One subsystem of EMBL GEMs actinobacterium LLX17, a genome-scale metabolic model of actinobacterium LLX17: 11 reactions and 8 genes.
The model file names no subsystems; reactions are grouped by the subsystem or pathway that their identifiers have in BiGG, VMH, KEGG or MetaCyc, so a group may be only a fragment of its pathway.

1. Folate reductase, EC 1.5.1.3
   NADPH + Folate → 7,8-Dihydrofolate + NADP+  (cytosol)
   Genes: WP_023646275.1

2. Glycolaldehyde dehydrogenase, EC 1.2.1.21
   Glycolaldehyde + H2O + NAD+ → Glycolate + 2 H+ + NADH  (cytosol)
   Genes: WP_051339023.1

3. Aminomethyltransferase, EC 2.1.2.10
   5-Formyltetrahydrofolate + H+ → H2O + 5,10-Methenyltetrahydrofolate  (cytosol)
   Genes: WP_023645713.1

4. Methenyltetrahydrofolate cyclohydrolase, EC 3.5.4.9
   H2O + 5,10-Methenyltetrahydrofolate ⇌ 10-Formyltetrahydrofolate + H+  (cytosol)
   Genes: WP_023646908.1

5. Formyltetrahydrofolate deformylase, EC 3.5.1.10
   10-Formyltetrahydrofolate + H2O → Formate + H+ + 5,6,7,8-Tetrahydrofolate  (cytosol)
   Genes: WP_023646898.1

6. Glycine Cleavage System, EC 2.1.2.10
   Glycine + NAD+ + 5,6,7,8-Tetrahydrofolate → CO2 + 5,10-Methylenetetrahydrofolate + NADH + Ammonium  (cytosol)
   Genes: WP_023646062.1

7. Methylenetetrahydrofolate dehydrogenase (NADP), EC 1.5.1.5
   5,10-Methylenetetrahydrofolate + NADP+ ⇌ 5,10-Methenyltetrahydrofolate + NADPH  (cytosol)
   Genes: WP_023646908.1

8. Tetrahydrofolate aminomethyltransferase, EC 2.1.2.10
   H2O + 5,10-Methenyltetrahydrofolate → 5-Formyltetrahydrofolate + H+  (cytosol)

9. 5 formethyltetrahydrofolate cyclo ligase, EC 6.3.3.2
   5-Formyltetrahydrofolate + ATP → ADP + 5,10-Methenyltetrahydrofolate + Phosphate  (cytosol)
   Genes: WP_023645244.1

10. Methylenetetrahydrofolate dehydrogenase  NAD, EC 1.5.1.15
   5,10-Methylenetetrahydrofolate + NAD+ → 5,10-Methenyltetrahydrofolate + NADH  (cytosol)
   Genes: WP_023646908.1

11. 5 10 methylenetetrahydrofolatereductase  NADPH, EC 1.5.1.20
   2 H+ + 5,10-Methylenetetrahydrofolate + NADPH → 5-Methyltetrahydrofolate + NADP+  (cytosol)
   Genes: WP_038273502.1

Genes: WP_023646275.1, WP_023645713.1, WP_023645244.1, WP_023646898.1, WP_051339023.1, WP_023646062.1, WP_023646908.1, WP_038273502.1

Subsystem: Folate Metabolism